Pathway: Steroid biosynthesis - Zygosaccharomyces rouxii
KEGG pathway zro00100
Organism: Zygosaccharomyces rouxii (Eukaryotes > Fungi > Ascomycetes > Saccharomycetes)
Projected from a reference pathway through KEGG orthologs, so not all of it need apply to this organism.
Class: Metabolism > Lipid metabolism

Ergocalciferol biosynthesis, FPP => ergosterol/ergocalciferol (module M00102, complete in this genome)
1) trans,trans-Farnesyl diphosphate => Presqualene diphosphate. 2 trans,trans-Farnesyl diphosphate <=> Diphosphate + Presqualene diphosphate (R00702, EC 2.5.1.21). Catalysed by farnesyl-diphosphate farnesyltransferase: ZYRO0A00924g.
2) Presqualene diphosphate => Squalene. Presqualene diphosphate + NADPH + H+ <=> Diphosphate + Squalene + NADP+ (R02872, EC 2.5.1.21). Catalysed by farnesyl-diphosphate farnesyltransferase: ZYRO0A00924g.
3) Squalene => (S)-2,3-Epoxysqualene. Squalene + Oxygen + [Reduced NADPH---hemoprotein reductase] <=> (S)-2,3-Epoxysqualene + [Oxidized NADPH---hemoprotein reductase] + H2O (R02874, EC 1.14.14.17). Catalysed by squalene monooxygenase: ZYRO0B10912g.
4) (S)-2,3-Epoxysqualene <=> Lanosterol (R03199, EC 5.4.99.7). Catalysed by lanosterol synthase: ZYRO0D10164g.
5) Lanosterol => 4,4-Dimethyl-5alpha-cholesta-8,14,24-trien-3beta-ol. Lanosterol + 3 [Reduced NADPH---hemoprotein reductase] + 3 Oxygen <=> 4,4-Dimethyl-5alpha-cholesta-8,14,24-trien-3beta-ol + Formate + 3 [Oxidized NADPH---hemoprotein reductase] + 4 H2O (R05640, EC 1.14.14.154). Catalysed by sterol 14alpha-demethylase: ZYRO0D14036g.
6) 4,4-Dimethyl-5alpha-cholesta-8,14,24-trien-3beta-ol => 14-Demethyllanosterol. 14-Demethyllanosterol + NADP+ <=> 4,4-Dimethyl-5alpha-cholesta-8,14,24-trien-3beta-ol + NADPH + H+ (R05639, EC 1.3.1.70). Catalysed by Delta14-sterol reductase: ZYRO0B06754g.
7) 14-Demethyllanosterol => 4alpha-Methylzymosterol-4-carboxylate. 14-Demethyllanosterol + 6 Ferrocytochrome b5 + 3 Oxygen + 6 H+ <=> 4alpha-Methylzymosterol-4-carboxylate + 6 Ferricytochrome b5 + 4 H2O (R07509, EC 1.14.18.9). Catalysed by methylsterol monooxygenase: ZYRO0B07172g, ZYRO0B07744g.
8) 4alpha-Methylzymosterol-4-carboxylate => 3-Keto-4-methylzymosterol. 4alpha-Methylzymosterol-4-carboxylate + NADP+ <=> 3-Keto-4-methylzymosterol + NADPH + H+ + CO2 (R07494, EC 1.1.1.170). Catalysed by sterol-4alpha-carboxylate 3-dehydrogenase (decarboxylating): ZYRO0G10582g.
9) 3-Keto-4-methylzymosterol => 4alpha-Methylzymosterol. 3-Keto-4-methylzymosterol + NADPH + H+ <=> 4alpha-Methylzymosterol + NADP+ (R07495, EC 1.1.1.270). Catalysed by 3-keto steroid reductase: ZYRO0D06534g.
10) 4alpha-Methylzymosterol => 4alpha-Carboxy-5alpha-cholesta-8,24-dien-3beta-ol. 4alpha-Methylzymosterol + 6 Ferrocytochrome b5 + 3 Oxygen + 6 H+ <=> 4alpha-Carboxy-5alpha-cholesta-8,24-dien-3beta-ol + 6 Ferricytochrome b5 + 4 H2O (R12403, EC 1.14.18.9). Catalysed by methylsterol monooxygenase: ZYRO0B07172g, ZYRO0B07744g.
11) 4alpha-Carboxy-5alpha-cholesta-8,24-dien-3beta-ol => Zymosterone. 4alpha-Carboxy-5alpha-cholesta-8,24-dien-3beta-ol + NADP+ <=> Zymosterone + NADPH + H+ + CO2 (R12404, EC 1.1.1.170). Catalysed by sterol-4alpha-carboxylate 3-dehydrogenase (decarboxylating): ZYRO0G10582g.
12) Zymosterone => Zymosterol. Zymosterone + NADPH + H+ <=> Zymosterol + NADP+ (R12405, EC 1.1.1.270). Catalysed by 3-keto steroid reductase: ZYRO0D06534g.
13) Zymosterol => Fecosterol. S-Adenosyl-L-methionine + Zymosterol <=> S-Adenosyl-L-homocysteine + Fecosterol (R04427, EC 2.1.1.41). Catalysed by sterol 24-C-methyltransferase: ZYRO0D12606g.
14) Fecosterol <=> Episterol (R07497). Catalysed by C-8 sterol isomerase: ZYRO0C05434g.
15) Episterol => 5-Dehydroepisterol. Episterol + 2 Ferrocytochrome b5 + Oxygen + 2 H+ <=> 5-Dehydroepisterol + 2 Ferricytochrome b5 + 2 H2O (R07491, EC 1.14.19.20). Catalysed by Delta7-sterol 5-desaturase: ZYRO0F03212g.
16) 5-Dehydroepisterol => Ergosta-5,7,22,24(28)-tetraen-3beta-ol. 5-Dehydroepisterol + NADPH + H+ + Oxygen <=> Ergosta-5,7,22,24(28)-tetraen-3beta-ol + NADP+ + 2 H2O (R07506, EC 1.14.19.41). Catalysed by sterol 22-desaturase: ZYRO0E06204g.
17) Ergosta-5,7,22,24(28)-tetraen-3beta-ol => Ergosterol. Ergosterol + NADP+ <=> Ergosta-5,7,22,24(28)-tetraen-3beta-ol + NADPH + H+ (R05641, EC 1.3.1.71). Catalysed by Delta24(24(1))-sterol reductase: ZYRO0G10208g.
18) Ergosterol => Vitamin D2. Ergosterol + hn <=> Vitamin D2 (R03677). Non-enzymatic.

Further reactions
Cycloartenol => 24-Methylidenecycloartanol. Cycloartenol + S-Adenosyl-L-methionine <=> 24-Methylidenecycloartanol + S-Adenosyl-L-homocysteine (R07481, EC 2.1.1.41). Catalysed by sterol 24-C-methyltransferase: ZYRO0D12606g.
Obtusifoliol => 4alpha-Methyl-5alpha-ergosta-8,14,24(28)-trien-3beta-ol. Obtusifoliol + 3 [Reduced NADPH---hemoprotein reductase] + 3 Oxygen <=> 4alpha-Methyl-5alpha-ergosta-8,14,24(28)-trien-3beta-ol + Formate + 3 [Oxidized NADPH---hemoprotein reductase] + 4 H2O (R05731, EC 1.14.14.154). Catalysed by sterol 14alpha-demethylase: ZYRO0D14036g.
4alpha-Methyl-5alpha-ergosta-8,14,24(28)-trien-3beta-ol => 4alpha-Methylfecosterol. 4alpha-Methyl-5alpha-ergosta-8,14,24(28)-trien-3beta-ol + NADPH + H+ <=> 4alpha-Methylfecosterol + NADP+ (R07483, EC 1.3.1.70). Catalysed by Delta14-sterol reductase: ZYRO0B06754g.
Delta7-Avenasterol => 5-Dehydroavenasterol. Delta7-Avenasterol + 2 Ferrocytochrome b5 + Oxygen + 2 H+ <=> 5-Dehydroavenasterol + 2 Ferricytochrome b5 + 2 H2O (R07486, EC 1.14.19.20). Catalysed by Delta7-sterol 5-desaturase: ZYRO0F03212g.
Lathosterol => 7-Dehydrocholesterol. Lathosterol + 2 Ferrocytochrome b5 + Oxygen + 2 H+ <=> 7-Dehydrocholesterol + 2 Ferricytochrome b5 + 2 H2O (R07215, EC 1.14.19.20). Catalysed by Delta7-sterol 5-desaturase: ZYRO0F03212g.
Episterol => 5,7,24(28)-Ergostatrienol. Episterol + 2 Ferrocytochrome b5 + Oxygen + 2 H+ <=> 5,7,24(28)-Ergostatrienol + 2 Ferricytochrome b5 + 2 H2O (R07505). Catalysed by Delta7-sterol 5-desaturase: ZYRO0F03212g.
Lanosterol => 4,4-Dimethyl-5alpha-cholesta-8,14,24-trien-3beta-ol. Lanosterol + 6 Reduced ferredoxin + 6 H+ + 3 Oxygen <=> 4,4-Dimethyl-5alpha-cholesta-8,14,24-trien-3beta-ol + Formate + 6 Oxidized ferredoxin + 4 H2O (R12323, EC 1.14.15.36). Catalysed by sterol 14alpha-demethylase: ZYRO0D14036g.
Cholesterol <=> Cholesterol ester. Acyl-CoA + Cholesterol <=> CoA + Cholesterol ester (R01461, EC 2.3.1.26). Catalysed by sterol O-acyltransferase: ZYRO0D08734g.
Cholesterol ester => Cholesterol. Cholesterol ester + H2O <=> Cholesterol + Fatty acid (R01462, EC 3.1.1.13). Catalysed by lysosomal acid lipase/cholesteryl ester hydrolase: ZYRO0G20328g; TAG lipase / steryl ester hydrolase / phospholipase A2 / LPA acyltransferase: ZYRO0G14520g.

Compounds on the reference map, across all species
Cholesterol; trans,trans-Farnesyl diphosphate; Squalene; (S)-2,3-Epoxysqualene; 7-Dehydrocholesterol; Lathosterol; Calcidiol; Calcitriol; Ergosterol; Lanosterol; beta-Sitosterol; Campesterol; Desmosterol; Cycloartenol; Obtusifoliol; Cycloeucalenol; Cholesterol ester; Presqualene diphosphate; 5alpha-Cholest-8-en-3beta-ol; Fecosterol; 4alpha-Methylzymosterol; 7-Dehydrodesmosterol; 14-Demethyllanosterol; 24,25-Dihydrolanosterol; Zymosterol; 5alpha-Cholesta-7,24-dien-3beta-ol; Ergosta-5,7,22,24(28)-tetraen-3beta-ol; Vitamin D2; Stigmasterol; Vitamin D3; Secalciferol; Brassicasterol; Isofucosterol; 24-Methylidenecycloartanol; 4,4-Dimethyl-5alpha-cholesta-8,14,24-trien-3beta-ol; 4alpha-Methyl-5alpha-ergosta-8,14,24(28)-trien-3beta-ol; 24-Methylenelophenol; 24-Ethylidenelophenol; 4alpha-Methylfecosterol; Episterol; 5-Dehydroepisterol; 24-Methylenecholesterol; Delta7-Avenasterol; 5-Dehydroavenasterol; 4alpha-Methylzymosterol-4-carboxylate; 3-Keto-4-methylzymosterol; 4,4-Dimethyl-5alpha-cholesta-8-en-3beta-ol; Calcitetrol; 24-epi-Campesterol; 4alpha-Carboxy-5alpha-cholesta-8,24-dien-3beta-ol; 3beta-Hydroxy-4beta,14alpha-dimethyl-9beta,19-cyclo-5alpha-ergost-24(24(1))-en-4alpha-carboxylate; 3beta-Hydroxyergosta-7,24(24(1))-dien-4alpha-carboxylate; 4alpha-Carboxy-stigmasta-7,24(24(1))-dien-3beta-ol; Cycloeucalenone; Episterone; Avenastenone; Zymosterone

Modules complete in this genome
Ergocalciferol biosynthesis, FPP => ergosterol/ergocalciferol (M00102)

Related pathways
Terpenoid backbone biosynthesis
